Organism: Nocardioides guangzhouensis. Proteins placed by automatic annotation (unreviewed entries).

Sub-pathway: malonate and urea from uracil
Step 2 of 3: barbiturase (EC 3.5.2.1). Genes: EKO23_04650 (A0A4Q4ZHM6)
  barbiturate + H2O = 3-oxo-3-ureidopropanoate [RHEA:18653]

Pathway: uracil degradation via oxidative pathway (pyrimidine metabolism) in Nocardioides guangzhouensis.
